Galactose metabolism in Actinocorallia herbida

Class: Carbohydrate metabolism. Proteins placed by automatic annotation (unreviewed entries).

Member: UDP-glucose--hexose-1-phosphate uridylyltransferase (EC 2.7.7.12). Genes: EDD29_2050 (A0A3N1CT85), EDD29_4553 (A0A3N1D0D4)
  alpha-D-galactose 1-phosphate + UDP-alpha-D-glucose = alpha-D-glucose 1-phosphate + UDP-alpha-D-galactose [RHEA:13989]
Member: UDP-glucose 4-epimerase (EC 5.1.3.2). Genes: EDD29_4554 (A0A3N1D0B9), EDD29_7855 (A0A3N1D9I6), EDD29_8116 (A0A3N1DA43)
  UDP-alpha-D-glucose = UDP-alpha-D-galactose [RHEA:22168]
